Thymidylate biosynthesis in Desulfococcus multivorans DSM 2059

Genome GCF_002009335.2 (Thermodesulfobacteriota); 4 of 7 orthologous groups present.

- NrdD, Anaerobic ribonucleoside-triphosphate reductase (COG1328; EC 1.1.98.6): B2D07_RS16335 (WP_020877874.1, 697 aa)
- Dut, dUTP pyrophosphatase (dUTPase) (COG0756; EC 3.6.1.23): B2D07_RS17540 (WP_020877496.1, 162 aa)
- ThyX, Thymidylate synthase, FAD-dependent (COG1351; EC 2.1.1.148): B2D07_RS10440 (WP_020875363.1, 213 aa)
- Tmk, Thymidylate kinase (COG0125; EC 2.7.4.9): B2D07_RS07060 (WP_020878316.1, 216 aa)
Not found in this genome: Dcd (COG0717), Dut2 (COG4508), ThyA (COG0207)
